A KEGG organism pathway
Organism: Burkholderia vietnamiensis G4 (Prokaryotes > Bacteria > Betaproteobacteria > Burkholderia)
The steps and any description are KEGG's general ones. This genome's genes are matched to them by orthology.

[Interactions and regulation (reference wiring, genes placed by orthology)]
* UDPMurNAc(oyl-L-Ala-D-gamma-Glu-L-Lys-D-Ala-D-Ala) inhibits Bcep1808_5454 [ampR].
* Bcep1808_5454 [ampR] represses expression of Bcep1808_5125 [ampC].
* Bcep1808_3408 [ompU] activates beta-Lactam antibiotics.
* beta-Lactam antibiotics inhibits Bcep1808_4891 [mrcA] group (Bcep1808_4891 [mrcA], Bcep1808_3519 [mrcA], Bcep1808_0369 [mrcA], Bcep1808_1874 [mrcA]), Bcep1808_3197 [mrdA], Bcep1808_0529 [ftsI]/Bcep1808_4797 [ftsI] and the complex of Bcep1808_4759 [acrB]/Bcep1808_2722 [acrB]/Bcep1808_1575 [mexY] + Bcep1808_2723 [acrA]/Bcep1808_4760 [acrA]/Bcep1808_1574 [mexX] + Bcep1808_6077 [tolC] group (Bcep1808_6077 [tolC], Bcep1808_1576 [oprM], Bcep1808_4758 [oprM], Bcep1808_5402 [oprM], Bcep1808_2721 [oprM], Bcep1808_6315 [oprM]).
* beta-Lactam antibiotics indirectly activates Bcep1808_3185 [ampG] and Bcep1808_3706 [oppA] group (Bcep1808_3706 [oppA], Bcep1808_3705 [oppB], Bcep1808_3704 [oppC], Bcep1808_3703 [oppD], Bcep1808_3702 [oppF]).
* Bcep1808_3706 [oppA] group indirectly activates Bcep1808_1058 [nagZ].
* Bcep1808_3185 [ampG] indirectly activates Bcep1808_1058 [nagZ].
* Bcep1808_1058 [nagZ] indirectly inhibits Bcep1808_5454 [ampR].
* Bcep1808_1573 [mexZ] represses expression of Bcep1808_1574 [mexX] and Bcep1808_1575 [mexY].
* Bcep1808_5125 [ampC] inhibits beta-Lactam antibiotics.
* Bcep1808_4738 [penP]/Bcep1808_5453 [penP] inhibits beta-Lactam antibiotics.

[Genes]
* Bcep1808_3408: porin, Gram-negative type [K08720]
* Bcep1808_3185: major facilitator superfamily MFS_1 [K08218]
* Bcep1808_1058: Beta-N-acetylhexosaminidase [K01207; EC 3.2.1.52]
* Bcep1808_5454: transcriptional regulator, LysR family [K17850]
* Bcep1808_5125: Beta-lactamase [K01467; EC 3.5.2.6]
* Bcep1808_3706: extracellular solute-binding protein, family 5 [K15580]
* Bcep1808_3705: binding-protein-dependent transport systems inner membrane component [K15581]
* Bcep1808_3704: binding-protein-dependent transport systems inner membrane component [K15582]
* Bcep1808_3703: oligopeptide/dipeptide ABC transporter, ATPase subunit [K15583]
* Bcep1808_3702: oligopeptide/dipeptide ABC transporter, ATPase subunit [K10823]
* Bcep1808_4738: Beta-lactamase [K17836; EC 3.5.2.6]
* Bcep1808_5453: Beta-lactamase [K17836; EC 3.5.2.6]
* Bcep1808_1573: transcriptional regulator, TetR family [K18129]
* Bcep1808_1574: efflux transporter, RND family, MFP subunit [K18094]
* Bcep1808_1575: transporter, hydrophobe/amphiphile efflux-1 (HAE1) family [K18095]
* Bcep1808_2723: efflux transporter, RND family, MFP subunit [K03585]
* Bcep1808_4760: efflux transporter, RND family, MFP subunit [K03585]
* Bcep1808_4759: transporter, hydrophobe/amphiphile efflux-1 (HAE1) family [K18138]
* Bcep1808_2722: transporter, hydrophobe/amphiphile efflux-1 (HAE1) family [K18138]
* Bcep1808_1576: RND efflux system, outer membrane lipoprotein, NodT family [K18139]
* Bcep1808_4758: RND efflux system, outer membrane lipoprotein, NodT family [K18139]
* Bcep1808_5402: RND efflux system, outer membrane lipoprotein, NodT family [K18139]
* Bcep1808_2721: RND efflux system, outer membrane lipoprotein, NodT family [K18139]
* Bcep1808_6315: RND efflux system, outer membrane lipoprotein, NodT family [K18139]
* Bcep1808_6077: transcriptional regulator, Fis family [K12340]
* Bcep1808_4891: Peptidoglycan glycosyltransferase [K05366; EC 2.4.99.28, 3.4.16.4]
* Bcep1808_3519: Peptidoglycan glycosyltransferase [K05366; EC 2.4.99.28, 3.4.16.4]
* Bcep1808_0369: penicillin-binding protein, 1A family [K05366; EC 2.4.99.28, 3.4.16.4]
* Bcep1808_1874: penicillin-binding protein, 1A family [K05366; EC 2.4.99.28, 3.4.16.4]
* Bcep1808_3197: cell elongation-specific peptidoglycan D,D-transpeptidase [K05515; EC 3.4.16.4]
* Bcep1808_0529: peptidoglycan synthetase FtsI [K03587; EC 3.4.16.4]
* Bcep1808_4797: peptidoglycan synthetase FtsI [K03587; EC 3.4.16.4]

The pathway described above: beta-Lactam resistance - Burkholderia vietnamiensis G4
KEGG pathway bvi01501
Class: Human Diseases > Drug resistance: antimicrobial

The beta-lactam antibiotics are the most widely used group of antibiotics, which exert their effect by interfering with the structural crosslinking of peptidoglycans in bacterial cell walls. Over the past decades, a rapid increase in the number of beta-lactam-resistant clinical isolates is observed. Bacterial resistance to beta-lactam antibiotics can be achieved by any of the following strategies: producing inactivating enzymes called beta-lactamases, altering the beta-lactam targets of penicillin-binding proteins (PBPs), reducing transport of beta-lactams into the periplasmic space via changes in porins, and using the mechanisms for exclusion of beta-lactams by way of efflux pumps. Resistance may result from intrinsic properties of organisms, through gene mutations, and through plasmid- and transposon-specified genes.
